Lipopolysaccharide biosynthesis in Azospirillum lipoferum 4B

Class: Bacterial outer membrane biogenesis. Proteins placed by automatic annotation (unreviewed entries).

Member: 3-deoxy-8-phosphooctulonate synthase (EC 2.5.1.55). Genes: kdsA (AZOLI_1226, G7Z4U0)
  D-arabinose 5-phosphate + phosphoenolpyruvate + H2O = 3-deoxy-alpha-D-manno-2-octulosonate-8-phosphate + phosphate [RHEA:14053]
Member: 3-deoxy-manno-octulosonate cytidylyltransferase (EC 2.7.7.38). Genes: kdsB (AZOLI_0295, G7Z8D7)
  3-deoxy-alpha-D-manno-oct-2-ulosonate + CTP = CMP-3-deoxy-beta-D-manno-octulosonate + diphosphate [RHEA:23448]
